EMBL GEMs Rummeliibacillus stabekisii PP9: Alternate Carbon Metabolism
Organism: Rummeliibacillus stabekisii PP9
65 reactions and 55 genes.
The model file names no subsystems; reactions are grouped by the subsystem or pathway that their identifiers have in BiGG, VMH, KEGG or MetaCyc, so a group may be only a fragment of its pathway.

reaction | equation | compartment | EC | gene rule | PMID
S-Propane-1,2-diol facilitated transport | (S)-Propane-1,2-diol [extracellular space] ⇌ (S)-Propane-1,2-diol [cytosol] | several | - | - | -
Lacaldehyde reductase (S-propane-1,2-diol forming) | H+ + L-Lactaldehyde + Nicotinamide adenine dinucleotide - reduced ⇌ (S)-Propane-1,2-diol + Nicotinamide adenine dinucleotide | cytosol | 1.1.1.77 | WP_066784058.1 | -
N-Acetylneuraminate lyase | N-Acetylneuraminate → N-Acetyl-D-mannosamine + Pyruvate | cytosol | 4.1.3.3 | WP_066784367.1 | -
N-acetyl-D-mannosamine kinase | N-Acetyl-D-mannosamine + ATP → N-Acetyl-D-mannosamine 6-phosphate + ADP + H+ | cytosol | 2.7.1.60 | WP_066789518.1 | -
N-acetylmannosamine 6-phosphate epimerase | N-Acetyl-D-mannosamine 6-phosphate ⇌ N-Acetyl-D-glucosamine 6-phosphate | cytosol | 5.1.3.9 | WP_066784388.1 | -
N-acetylglucosamine-6-phosphate deacetylase | N-Acetyl-D-glucosamine 6-phosphate + H2O → Acetate + D-Glucosamine 6-phosphate | cytosol | 3.5.1.25 | WP_066786134.1 | -
Glucosamine-6-phosphate deaminase | D-Glucosamine 6-phosphate + H2O → D-Fructose 6-phosphate + Ammonium | cytosol | 3.5.99.6 | WP_066791849.1 | -
Methylisocitrate lyase | Methylisocitrate ⇌ Pyruvate + Succinate | cytosol | 4.1.3.30 | WP_066791095.1 | -
Propanoyl-CoA: succinate CoA-transferase | Propanoyl-CoA + Succinate → Propionate (n-C3:0) + Succinyl-CoA | cytosol | 2.8.3.1 | WP_066787378.1 | -
Acetate-CoA ligase (ADP-forming) | ATP + Coenzyme A + Propionate (n-C3:0) → ADP + Phosphate + Propanoyl-CoA | cytosol | 6.2.1.13 | - | -
2-methylcitrate synthase | H2O + Oxaloacetate + Propanoyl-CoA → 2-Methylcitrate + Coenzyme A + H+ | cytosol | 2.3.3.5 | - | -
Methylmalonyl-CoA mutase | Succinyl-CoA → (S)-Methylmalonyl-CoA | cytosol | - | WP_066786726.1 | -
Methylmalonyl-CoA decarboxylase | H+ + (S)-Methylmalonyl-CoA → CO2 + Propanoyl-CoA | cytosol | 4.1.1.9 | - | -
Methylmalonyl-CoA epimerase | (R)-Methylmalonyl-CoA ⇌ (S)-Methylmalonyl-CoA | cytosol | 5.1.99.1 | WP_066786744.1 | -
Methylmalonyl-CoA mutase | Succinyl-CoA → (R)-Methylmalonyl-CoA | cytosol | 5.4.99.2 | WP_066786726.1 or (WP_066786724.1 and WP_066786726.1) | -
Adenosine hydrolase | Adenosine + H2O → Adenine + D-Ribose | cytosol | 3.2.2.8 | WP_084246837.1 | -
Ribokinase | ATP + D-Ribose → ADP + H+ + Alpha-D-Ribose 5-phosphate | cytosol | 2.7.1.15 | WP_066784427.1 or WP_066786939.1 | -
Phosphopentomutase | Alpha-D-Ribose 1-phosphate ⇌ Alpha-D-Ribose 5-phosphate | cytosol | 5.4.2, 5.4.2.2, 5.4.2.7 | WP_066791842.1 | -
Alcohol dehydrogenase (methanol) | Methanol + Nicotinamide adenine dinucleotide ⇌ Formaldehyde + H+ + Nicotinamide adenine dinucleotide - reduced | cytosol | 1.1.1.244 | WP_066791415.1 | -
Alcohol dehydrogenase (glycerol) | D-Glyceraldehyde + H+ + Nicotinamide adenine dinucleotide - reduced ⇌ Glycerol + Nicotinamide adenine dinucleotide | cytosol | 1.1.1.72 | - | -
Glycerol kinase | ATP + Glycerol → ADP + Glycerol 3-phosphate + H+ | cytosol | 2.7.1.30 | WP_066784317.1 | -
Aldehyde dehydrogenase (propanal, NADP) | H2O + Nicotinamide adenine dinucleotide phosphate + Propanal → 2 H+ + Nicotinamide adenine dinucleotide phosphate - reduced + Propionate (n-C3:0) | cytosol | - | WP_066791001.1 | -
Aldehyde dehydrogenase (butanal, NAD) | Butanal + H2O + Nicotinamide adenine dinucleotide → Butyrate (n-C4:0) + 2 H+ + Nicotinamide adenine dinucleotide - reduced | cytosol | - | WP_066784650.1 or WP_066786824.1 | -
Butyraldehyde:ferredoxin oxidoreductase | Butanal + H2O + Ferredoxin (oxidized form 4:2) ⇌ Butyrate (n-C4:0) + 3 H+ + Ferredoxin (reduced form 4:2) | cytosol | - | - | -
4-methyl-2-oxopentaoate dehydrogenase (ferredoxin) | 4-Methyl-2-oxopentanoate + Coenzyme A + Ferredoxin (oxidized form 4:2) ⇌ CO2 + H+ + Isovaleryl-CoA + Ferredoxin (reduced form 4:2) | cytosol | - | - | -
Allantoate amidohydrolase | Allantoate + 2 H+ + 2 H2O → CO2 + 2 Ammonium + (-)-Ureidoglycolate | cytosol | 3.5.3.9 | WP_066784124.1 or WP_066786978.1 | -
Ureidoglycolate dehydrogenase | Nicotinamide adenine dinucleotide + (-)-Ureidoglycolate → H+ + Nicotinamide adenine dinucleotide - reduced + Oxalureate | cytosol | 1.1.1.350 | WP_066786983.1 | -
L-fucose isomerase | D Arabinose ⇌ D-Ribulose | cytosol | 5.3.1.3 | WP_066785844.1 | -
3,5-cyclic-nucleotide phosphodiesterase | H2O + Cyclic diguanosine monophosphate → H+ + 5-Phosphoguanylyl(3->5)guanosine | cytosol | - | WP_066784550.1 or WP_066785630.1 or WP_066786803.1 or WP_066787167.1 or WP_066788406.1 or WP_066789234.1 or WP_066789523.1 or WP_066791121.1 or WP_066791216.1 or WP_066791921.1 | -
Cytidine hydrolase | Cytidine + H2O → Cytosine + D-Ribose | cytosol | 3.2.2.8 | WP_084246837.1 | -
2,4-dihydroxyhept-2-ene-1,7-dioic acid aldolase | 2,4-Dihydroxyhept-2-enedioate → Pyruvate + Succinic semialdehyde | cytosol | 4.1.2.52 | - | -
Deoxyribokinase | ATP + Deoxyribose → 2-Deoxy-D-ribose 5-phosphate + ADP + H+ | cytosol | 2.7.1.15 | WP_066784427.1 or WP_066786939.1 | -
Deoxyribose-phosphate aldolase | 2-Deoxy-D-ribose 5-phosphate → Acetaldehyde + Glyceraldehyde 3-phosphate | cytosol | 4.1.2.4 | WP_066786307.1 | -
Aldehyde dehydrogenase (acetaldehyde, NAD) | Acetaldehyde + H2O + Nicotinamide adenine dinucleotide → Acetate + 2 H+ + Nicotinamide adenine dinucleotide - reduced | cytosol | 1.2.1.5 | WP_066784058.1 or WP_066784650.1 or WP_066786824.1 or WP_066791001.1 or WP_066792060.1 or (WP_066784650.1 and WP_084246855.1) | -
Aldehyde dehydrogenase (acetaldehyde, NADP) | Acetaldehyde + H2O + Nicotinamide adenine dinucleotide phosphate → Acetate + 2 H+ + Nicotinamide adenine dinucleotide phosphate - reduced | cytosol | 1.2.1.5 | WP_066784650.1 or WP_066791001.1 | -
Tagatose-bisphosphate aldolase | D-Tagatose 1,6-biphosphate ⇌ Dihydroxyacetone phosphate + Glyceraldehyde 3-phosphate | cytosol | 4.1.2.40 | - | -
Alkaline phosphatase | Dihydroxyacetone phosphate + H2O → Dihydroxyacetone + Phosphate | cytosol | 3.1.3.2 | WP_066787135.1 | -
Phosphopentomutase 2 (deoxyribose) | 2-Deoxy-D-ribose 1-phosphate ⇌ 2-Deoxy-D-ribose 5-phosphate | cytosol | 5.4.2.7 | WP_066791842.1 | -
Beta-fructofuranosidase | H2O + Sucrose 6-phosphate → D-Fructose + D-Glucose 6-phosphate | cytosol | 3.2.1.26 | WP_066787610.1 or WP_066791691.1 | -
Hexokinase (D-fructose:ATP) | ATP + D-Fructose → ADP + D-Fructose 6-phosphate + H+ | cytosol | 2.7.1.4 | WP_066787608.1 | -
Phosphoglucomutase | D-Glucose 1-phosphate ⇌ D-Glucose 6-phosphate | cytosol | 5.4.2.5 | WP_066784769.1 or WP_066790710.1 | -
Galactitol-1-phosphate dehydrogenase | Galactitol 1-phosphate + Nicotinamide adenine dinucleotide ⇌ H+ + Nicotinamide adenine dinucleotide - reduced + D-Tagatose 6-phosphate | cytosol | 1.1.1.251, 1.1.1. | WP_066791773.1 | -
Phosphofructokinase | ATP + D-Tagatose 6-phosphate → ADP + H+ + D-Tagatose 1,6-biphosphate | cytosol | 2.7.1.56 | WP_066788838.1 | -
Gluconokinase | ATP + D-Gluconate → 6-Phospho-D-gluconate + ADP + H+ | cytosol | 2.7.1.12 | WP_066785842.1 | -
Hydroxypyruvate reductase (NADH) | H+ + Hydroxypyruvate + Nicotinamide adenine dinucleotide - reduced → (R)-Glycerate + Nicotinamide adenine dinucleotide | cytosol | 1.1.1.81 | WP_066786370.1 | -
Lactaldehyde dehydrogenase | H2O + L-Lactaldehyde + Nicotinamide adenine dinucleotide → 2 H+ + L-Lactate + Nicotinamide adenine dinucleotide - reduced | cytosol | 1.2.1.22 | WP_066784650.1 or WP_066786824.1 or WP_066791001.1 | -
Maltodextrin glucosidase (maltoheptaose) | H2O + Maltoheptaose → D-Glucose + Maltohexaose | cytosol | 3.2.1.20 | WP_066784760.1 | -
Maltodextrin glucosidase (maltohexaose) | H2O + Maltohexaose → D-Glucose + Maltopentaose | cytosol | 3.2.1.20 | WP_066784760.1 | -
Amylomaltase (maltopentaose) | Maltose + Maltopentaose → D-Glucose + Maltohexaose | cytosol | 2.4.1.25 | - | -
Maltodextrin glucosidase (maltopentaose) | H2O + Maltopentaose → D-Glucose + Maltotetraose | cytosol | 3.2.1.74 | WP_066784760.1 | -
Maltodextrin glucosidase (maltotetraose) | H2O + Maltotetraose → D-Glucose + Maltotriose | cytosol | - | WP_066784760.1 | -
Maltodextrin glucosidase (maltotriose) | H2O + Maltotriose → D-Glucose + Maltose | cytosol | 3.2.1.20 | WP_066784760.1 | -
Phenylacetate-CoA ligase | ATP + Coenzyme A + Phenylacetic acid → AMP + Phenylacetyl-CoA + Diphosphate | cytosol | 6.2.1.30 | WP_066784628.1 | -
Ring 1,2-phenylacetyl-CoA epoxidase (NADPH) | H+ + Nicotinamide adenine dinucleotide phosphate - reduced + O2 + Phenylacetyl-CoA → H2O + Nicotinamide adenine dinucleotide phosphate + Ring 1,2-epoxyphenylacetyl-CoA | cytosol | - | - | -
Ring 1,2-epoxyphenylacetyl-CoA isomerase (oxepin-CoA forming) | Ring 1,2-epoxyphenylacetyl-CoA ⇌ 2-oxepin-2(3H)-ylideneacetyl-CoA | cytosol | - | WP_066784647.1 | -
Oxepin-CoA hydrolase/ 3-oxo-5,6-dehydrosuberyl-CoA semialdehyde dehydrogenase (NADP+) | 2-oxepin-2(3H)-ylideneacetyl-CoA + 2 H2O + Nicotinamide adenine dinucleotide phosphate → 3-oxo-5,6-dehydrosuberyl-CoA + 2 H+ + Nicotinamide adenine dinucleotide phosphate - reduced | cytosol | - | - | -
3-oxo-5,6-dehydrosuberyl-CoA thiolase | 3-oxo-5,6-dehydrosuberyl-CoA + Coenzyme A → 2,3-dehydroadipyl-CoA + Acetyl-CoA | cytosol | 2.3.1.223 | WP_066784647.1 and WP_066784656.1 | -
2,3-dehydroadipyl-CoA hydratase | 2,3-dehydroadipyl-CoA + H2O ⇌ (3S)-3-Hydroxyadipyl-CoA | cytosol | 4.2.1.17 | WP_066786416.1 | -
3-hydroxyadipyl-CoA dehydrogenase (NAD+) | (3S)-3-Hydroxyadipyl-CoA + Nicotinamide adenine dinucleotide ⇌ H+ + Nicotinamide adenine dinucleotide - reduced + 3-Oxoadipyl-CoA | cytosol | 1.1.1.35 | - | -
Phosphoglycolate phosphatase | 2-Phosphoglycolate + H2O → Glycolate + Phosphate | cytosol | 3.1.3.18 | WP_066789513.1 | -
Sucrose hydrolyzing enzyme | H2O + Sucrose → D-Fructose + D-Glucose | cytosol | 3.2.1.48 | WP_066791691.1 | -
UDPglucose 4-epimerase | UDPglucose ⇌ UDPgalactose | cytosol | 5.1.3.2 | WP_066784286.1 or WP_066791616.1 | -
UDP-D-glucuronate pyrophosphohydrolase (periplasm) | H2O + UDP-D-glucuronate → D-Glucuronate 1-phosphate + 2 H+ + UMP | periplasm | - | - | -
Glucuronate 1-phosphate phosphatase (periplasm) | D-Glucuronate 1-phosphate + H2O → D-Glucuronate + Phosphate | periplasm | - | - | -
Uridine hydrolase | H2O + Uridine → D-Ribose + Uracil | cytosol | 3.2.2.3 | WP_084246837.1 | -

Genes: WP_066784367.1, WP_084246837.1, WP_066786134.1, WP_066791415.1, WP_066784058.1, WP_066784650.1, WP_066786824.1, WP_066791001.1, WP_066792060.1, WP_084246855.1, WP_066787135.1, WP_066784124.1, WP_066786978.1, WP_066784388.1, WP_066789518.1, WP_066785844.1, WP_066784550.1, WP_066785630.1, WP_066786803.1, WP_066787167.1, WP_066788406.1, WP_066789234.1, WP_066789523.1, WP_066791121.1, WP_066791216.1, WP_066791921.1, WP_066786416.1, WP_066784427.1, WP_066786939.1, WP_066786307.1, WP_066787610.1, WP_066791691.1, WP_066791849.1, WP_066791773.1, WP_066784317.1, WP_066785842.1, WP_066787608.1, WP_066786370.1, WP_066791095.1, WP_066784760.1, WP_066786744.1, WP_066786726.1, WP_066786724.1, WP_066784647.1, WP_066784656.1, WP_066784628.1, WP_066788838.1, WP_066789513.1, WP_066784769.1, WP_066790710.1, WP_066787378.1, WP_066791842.1, WP_066784286.1, WP_066791616.1, WP_066786983.1